Organism: Ferrimonas sediminicola. Proteins placed by automatic annotation (unreviewed entries).

Sub-pathway: ADP-L-glycero-beta-D-manno-heptose from D-glycero-beta-D-manno-heptose 7-phosphate
Step 1 of 4: D-glycero-beta-D-manno-heptose-7-phosphate kinase (EC 2.7.1.167); D-glycero-beta-D-manno-heptose 1-phosphate adenylyltransferase (EC 2.7.7.70). Genes: hldE (FCL40_15345, A0A4U1BAL6)
  D-glycero-beta-D-manno-heptose 7-phosphate + ATP = D-glycero-beta-D-manno-heptose 1,7-bisphosphate + ADP + H(+) [RHEA:27473]
  D-glycero-beta-D-manno-heptose 1-phosphate + ATP + H(+) = ADP-D-glycero-beta-D-manno-heptose + diphosphate [RHEA:27465]

Pathway: ADP-L-glycero-beta-D-manno-heptose biosynthesis (nucleotide-sugar biosynthesis) in Ferrimonas sediminicola.
